Organism: Aggregatibacter segnis ATCC 33393. Proteins placed by automatic annotation (unreviewed entries).

Sub-pathway: CoA from (R)-pantothenate
Step 1 of 5: pantothenate kinase (EC 2.7.1.33). Genes: coaA (HMPREF9064_1860, E6L0F6)
  (R)-pantothenate + ATP = (R)-4'-phosphopantothenate + ADP + H(+) [RHEA:16373]
Step 3 of 5: phosphopantothenoylcysteine decarboxylase (EC 4.1.1.36); phosphopantothenate--cysteine ligase (CTP) (EC 6.3.2.5). Genes: coaBC (HMPREF9064_0213, E6KVN1)
  N-[(R)-4-phosphopantothenoyl]-L-cysteine + H(+) = (R)-4'-phosphopantetheine + CO2 [RHEA:16793]
  (R)-4'-phosphopantothenate + L-cysteine + CTP = N-[(R)-4-phosphopantothenoyl]-L-cysteine + CMP + diphosphate + H(+) [RHEA:19397]
Step 4 of 5: pantetheine-phosphate adenylyltransferase (EC 2.7.7.3). Genes: coaD (HMPREF9064_0140, E6KVF8)
  (R)-4'-phosphopantetheine + ATP + H(+) = 3'-dephospho-CoA + diphosphate [RHEA:19801]
Step 5 of 5: dephospho-CoA kinase (EC 2.7.1.24). Genes: coaE (HMPREF9064_1452, E6KZB0)
  3'-dephospho-CoA + ATP = ADP + CoA + H(+) [RHEA:18245]

Pathway: coenzyme A biosynthesis (cofactor biosynthesis) in Aggregatibacter segnis ATCC 33393.
